A KEGG organism pathway
Organism: Maribellus comscasis (Prokaryotes > Bacteria > Bacteroidota > Maribellus)
Derived from the reference map by orthology, which does not show that the pathway is active here.

## Genes
- rpoB (GM418_05255): DNA-directed RNA polymerase subunit beta [K03043; EC 2.7.7.6]
- rpoC (GM418_05250): DNA-directed RNA polymerase subunit beta' [K03046; EC 2.7.7.6]
- GM418_03830: DNA-directed RNA polymerase subunit alpha [K03040; EC 2.7.7.6]

Name of this pathway: RNA polymerase - Maribellus comscasis
KEGG pathway mcos03020
Class: Genetic Information Processing > Transcription
